Pathway: Bacterial secretion system - Mesomycoplasma neurolyticum
KEGG pathway mnu03070
Organism: Mesomycoplasma neurolyticum (Prokaryotes > Bacteria > Mycoplasmatota > Mesomycoplasma)
The steps and any description are KEGG's general ones. This genome's genes are matched to them by orthology.
Class: Environmental Information Processing > Membrane transport

[Genes]
- secA (NCTC10166_00767): preprotein translocase subunit SecA [K03070; EC 7.4.2.8]
- secG (NCTC10166_00124): preprotein translocase subunit SecG [K03075]
- secY (NCTC10166_00729): preprotein translocase subunit SecY [K03076]
- ffh (NCTC10166_00139): signal recognition particle subunit SRP54 [K03106; EC 3.6.5.4]
- ftsY (NCTC10166_00652): fused signal recognition particle receptor [K03110]
- secDF (NCTC10166_00791): SecD/SecF fusion protein [K12257]
